Pathway: Phosphotransferase system (PTS) - Rothia amarae
KEGG pathway rama02060
Organism: Rothia amarae (Prokaryotes > Bacteria > Actinomycetota > Rothia)
The steps and any description are KEGG's general ones. This genome's genes are matched to them by orthology.
Only part of this genome's gene assignments is listed here.
Class: Environmental Information Processing > Membrane transport

The phosphoenolpyruvate (PEP)-dependent phosphotransferase system (PTS) is a major mechanism used by bacteria for uptake of carbohydrates, particularly hexoses, hexitols, and disaccharides, where the source of energy is from PEP. The PTS consists of two general components, enzyme I (EI) and histidine phosphocarrier protein (HPr), and of membrane-bound sugar specific permeases (enzymes II). Each enzyme II (EII) complex consists of one or two hydrophobic integral membrane domains (domains C and D) and two hydrophilic domains (domains A and B). EII complexes may exist as distinct proteins or as a single multidomain protein. The PTS catalyzes the uptake of carbohydrates and their conversion into their respective phosphoesters during transport. There are four successive phosphoryl transfers in the PTS. Initial autophosphorylation of EI, using PEP as a substrate, is followed by transfer of the phosphoryl group from EI to HPr. EIIA catalyzes the self-phosphoryl transfer from HPr after which the phosphoryl group is transferred to histidine or cysteine residues of EIIB. The sugar is transported through the membrane-bound EIIC and is phosphorylated by the appropriate sugar-specific EIIB.

Interactions and regulation (reference wiring, genes placed by orthology):
* D-Glucose is linked to IDM48_02950 [crr] (relation type not given).
* IDM48_02950 [crr] is linked to D-Glucose 6-phosphate (relation type not given).
* D-Mannose is linked to the complex of manZ + manX (relation type not given).
* The complex of manZ + manX is linked to D-Mannose 6-phosphate (relation type not given).
* IDM48_02000 [fruK] is linked to beta-D-Fructose 1,6-bisphosphate (relation type not given).
* Maltose/D-Glucose is linked to IDM48_02950 [crr] (relation type not given).
* IDM48_02950 [crr] is linked to Maltose 6'-phosphate/D-Glucose 6-phosphate (relation type not given).
* Arbutin/Salicin/Cellobiose is linked to IDM48_02950 [crr] (relation type not given).
* IDM48_02950 [crr] is linked to Arbutin 6-phosphate/Salicin 6-phosphate/6-Phospho-beta-D-glucosyl-(1,4)-D-glucose (relation type not given).
* alpha,alpha-Trehalose is linked to IDM48_02950 [crr] (relation type not given).
* IDM48_02950 [crr] is linked to alpha,alpha'-Trehalose 6-phosphate (relation type not given).
* N-Acetylmuramate is linked to IDM48_02950 [crr] (relation type not given).
* IDM48_02950 [crr] is linked to N-Acetylmuramic acid 6-phosphate (relation type not given).

Genes:
* IDM48_02000: 1-phosphofructokinase family hexose kinase [K00882; EC 2.7.1.56]
* IDM48_03450: PTS transporter subunit EIIC [K02750; EC 2.7.1.208, 2.7.1.-]
* IDM48_02950: sugar PTS system EIIA component [K02777; EC 2.7.1.-]
* manX (IDM48_00345): mannose PTS system EIIAB component [K02794; EC 2.7.1.191]
* manZ (IDM48_00335): mannose PTS system EIID component [K02796]
* ptsP (IDM48_02010): phosphoenolpyruvate-protein phosphotransferase (PTS system enzyme I) [K08483; EC 2.7.3.9]
